Phenylacetate degradation in Roseivivax lentus

Class: Aromatic compound metabolism. Proteins placed by automatic annotation (unreviewed entries).

Member: phenylacetate--CoA ligase (EC 6.2.1.30). Genes: SAMN05421759_10367 (A0A1N7LQK8)
  2-phenylacetate + ATP + CoA = phenylacetyl-CoA + AMP + diphosphate [RHEA:20956]
